Pathway: Styrene degradation - Mesorhizobium australicum
KEGG pathway mam00643
Organism: Mesorhizobium australicum (Prokaryotes > Bacteria > Alphaproteobacteria > Mesorhizobium)
Genes are placed on KEGG's reference pathway by orthology. The organism may not use every step.
Only part of this genome's gene assignments is listed here.
Class: Metabolism > Xenobiotics biodegradation and metabolism

## Reactions
  Homogentisate => 4-Maleylacetoacetate. Homogentisate + Oxygen <=> 4-Maleylacetoacetate (R02519, EC 1.13.11.5). Catalysed by homogentisate 1,2-dioxygenase: Mesau_04613.
  4-Maleylacetoacetate <=> 4-Fumarylacetoacetate (R03181, EC 5.2.1.2). Catalysed by maleylacetoacetate isomerase: Mesau_03721.
  4-Fumarylacetoacetate => Fumarate + Acetoacetate. Acetoacetate + Fumarate <=> 4-Fumarylacetoacetate + H2O (R01364, EC 3.7.1.2). Catalysed by fumarylacetoacetate (FAA) hydrolase: Mesau_04611.
  Acrylic acid => Propenoyl-CoA. Acetyl-CoA + Acrylic acid <=> Acetate + Propenoyl-CoA (R05509, EC 2.8.3.12). Catalysed by glutaconate CoA-transferase, subunit A: Mesau_01148; glutaconate CoA-transferase, subunit B: Mesau_01149.
  Lactoyl-CoA => (S)-Lactate. Lactoyl-CoA + Acetate <=> (S)-Lactate + Acetyl-CoA (R05508, EC 2.8.3.1). Catalysed by propionate CoA-transferase: Mesau_01924.
  Acrylonitrile => Acrylamide. Acrylamide <=> Acrylonitrile + H2O (R05379, EC 4.2.1.84). Catalysed by nitrile hydratase subunit alpha: Mesau_03512; nitrile hydratase subunit beta: Mesau_03513.
  Acrylamide => Acrylic acid. Acrylic acid + Ammonia <=> Acrylamide + H2O (R05551, EC 3.5.1.4). Catalysed by amidase: Mesau_00443, Mesau_00882, Mesau_01816, Mesau_01976, Mesau_02922, Mesau_05786.
  3-Vinylcatechol => 2-Hydroxy-6-oxoocta-2,4,7-trienoate. 3-Vinylcatechol + Oxygen <=> 2-Hydroxy-6-oxoocta-2,4,7-trienoate (R05404, EC 1.13.11.2). Catalysed by catechol 2,3-dioxygenase: Mesau_04406.
  Phenylacetonitrile => 2-Phenylacetamide. Phenylacetonitrile + H2O <=> 2-Phenylacetamide (R07854, EC 4.2.1.84). Catalysed by nitrile hydratase subunit alpha: Mesau_03512; nitrile hydratase subunit beta: Mesau_03513.
  2-Phenylacetamide => Phenylacetic acid. 2-Phenylacetamide + H2O <=> Phenylacetic acid + Ammonia (R02540, EC 3.5.1.4). Catalysed by amidase: Mesau_00443, Mesau_00882, Mesau_01816, Mesau_01976, Mesau_02922, Mesau_05786.
